Organism: Fragaria vesca
Source: MapMan bin assignment (PLAZA 5.0)

Genes assigned to this bin (3):
- FvH4_4g29060
- FvH4_4g29061
- FvH4_5g13300

MapMan bin: Secondary metabolism > phenolics > flavonoid biosynthesis > flavonol glycosides > flavonol-3-O-glycoside rhamnosyltransferase
Identifier: 9.2.2.7.3
Parent bin: Secondary metabolism > phenolics > flavonoid biosynthesis > flavonol glycosides
